One subsystem of KBase model GCF_000196855.1, a genome-scale metabolic model of Leuconostoc gasicomitatum LMG 18811: 3 reactions and 1 gene.
The model file names no subsystems; reactions are grouped by the subsystem or pathway that their identifiers have in BiGG, VMH, KEGG or MetaCyc, so a group may be only a fragment of its pathway.

1. L-ascorbate 6-phosphate lactonase, EC 3.1.1.-
   H2O + L-Ascorbate 6-phosphate -> 3-keto-L-gulonate-6-phosphate  (cytosol)
   Genes: ulaG

2. 2-dehydro-3-deoxy-L-pentonate glycolaldehyde-lyase (pyruvate-forming), EC 4.1.2.18, 4.1.2.28
   Pyruvate + Glycolaldehyde -> 2-Dehydro-3-deoxy-L-pentonate  (cytosol)

3. 2-Dehydro-3-deoxy-L-arabinonate hydro-lyase, EC 4.2.1.141, 4.2.1.43
   2-Dehydro-3-deoxy-L-pentonate -> H2O + 2,5-Dioxopentanoate  (cytosol)

Subsystem: Ascorbate and aldarate metabolism